A KEGG organism pathway
Organism: Chryseobacterium gleum (Prokaryotes > Bacteria > Bacteroidota > Chryseobacterium)
Projected from a reference pathway through KEGG orthologs, so not all of it need apply to this organism.

Reaction sequence 1
Step 1: D-Fructose 6-phosphate <=> D-Mannose 6-phosphate. D-Mannose 6-phosphate <=> D-Fructose 6-phosphate (R00772, EC 5.3.1.8). Catalysed by mannose-6-phosphate isomerase: algA (NCTC11432_03572).
Step 2: D-Mannose 6-phosphate <=> D-Mannose 1-phosphate (R01818, EC 5.4.2.8). Catalysed by phosphomannomutase: algC (NCTC11432_03259).
Step 3: D-Mannose 1-phosphate <=> GDP-mannose. GTP + D-Mannose 1-phosphate <=> Diphosphate + GDP-mannose (R00885, EC 2.7.7.13). Catalysed by mannose-1-phosphate guanylyltransferase: rfbM (NCTC11432_03352).

Reaction sequence 2
Step 1: alpha-D-Galactose => alpha-D-Galactose 1-phosphate. ATP + alpha-D-Galactose <=> ADP + alpha-D-Galactose 1-phosphate (R01092, EC 2.7.1.6). Catalysed by galactokinase: galK (NCTC11432_01176).
Step 2: alpha-D-Galactose 1-phosphate <=> UDP-alpha-D-galactose. UDP-glucose + alpha-D-Galactose 1-phosphate <=> D-Glucose 1-phosphate + UDP-alpha-D-galactose (R00955, EC 2.7.7.12). Catalysed by UDPglucose--hexose-1-phosphate uridylyltransferase: galT (NCTC11432_01175).

Reaction sequence 3
Step 1: UDP-glucose => UDP-glucuronate. UDP-glucose + H2O + 2 NAD+ <=> UDP-glucuronate + 2 NADH + 2 H+ (R00286, EC 1.1.1.22). Catalysed by UDPglucose 6-dehydrogenase: tuaD_2 (NCTC11432_03683).
Step 2: UDP-glucuronate <=> UDP-D-galacturonate (R01385, EC 5.1.3.6). Catalysed by UDP-glucuronate 4-epimerase: galE_2 (NCTC11432_03173).

Reaction sequence 4 (genes listed for only part of it)
Step 1: D-Fructose 6-phosphate => D-Glucosamine 6-phosphate. L-Glutamine + D-Fructose 6-phosphate <=> L-Glutamate + D-Glucosamine 6-phosphate (R00768, EC 2.6.1.16). Catalysed by glutamine---fructose-6-phosphate transaminase (isomerizing): glmS (NCTC11432_04246).
Step 2: D-Glucosamine 6-phosphate <=> alpha-D-Glucosamine 1-phosphate. Reaction R02060. No gene is listed for this step.
Step 3: alpha-D-Glucosamine 1-phosphate => N-Acetyl-alpha-D-glucosamine 1-phosphate. Reaction R05332. No gene is listed for this step.
Step 4: N-Acetyl-alpha-D-glucosamine 1-phosphate => UDP-N-acetyl-alpha-D-glucosamine. Reaction R00416. No gene is listed for this step.
Step 5: UDP-N-acetyl-alpha-D-glucosamine => UDP-N-acetyl-3-(1-carboxyvinyl)-D-glucosamine. Phosphoenolpyruvate + UDP-N-acetyl-alpha-D-glucosamine <=> UDP-N-acetyl-3-(1-carboxyvinyl)-D-glucosamine + Orthophosphate (R00660, EC 2.5.1.7). Catalysed by UDP-N-acetylglucosamine 1-carboxyvinyltransferase: murA (NCTC11432_02469).
Step 6: UDP-N-acetyl-3-(1-carboxyvinyl)-D-glucosamine => UDP-N-acetylmuramate. UDP-N-acetylmuramate + NAD+ <=> UDP-N-acetyl-3-(1-carboxyvinyl)-D-glucosamine + NADH + H+ (R03191, EC 1.3.1.98). Catalysed by UDP-N-acetylmuramate dehydrogenase: murB (NCTC11432_02486). Alternatively: UDP-N-acetylmuramate + NADP+ <=> UDP-N-acetyl-3-(1-carboxyvinyl)-D-glucosamine + NADPH + H+ (R03192, EC 1.3.1.98). Catalysed by UDP-N-acetylmuramate dehydrogenase: murB.

Reaction sequence 5 (genes listed for only part of it)
Step 1: 1,6-Anhydro-N-acetyl-beta-muramate => N-Acetylmuramic acid 6-phosphate. ATP + 1,6-Anhydro-N-acetyl-beta-muramate + H2O <=> ADP + N-Acetylmuramic acid 6-phosphate (R12755, EC 2.7.1.170). Catalysed by anhydro-N-acetylmuramic acid kinase: anmK (NCTC11432_01925).
Step 2: N-Acetylmuramic acid 6-phosphate => N-Acetylmuramate. Reaction R11785. No gene is listed for this step.
Step 3: N-Acetylmuramate => N-Acetylmuramic acid alpha-1-phosphate. N-Acetylmuramate + ATP <=> N-Acetylmuramic acid alpha-1-phosphate + ADP (R11024, EC 2.7.1.221). Catalysed by N-acetylmuramate 1-kinase: NCTC11432_03614.
Step 4: N-Acetylmuramic acid alpha-1-phosphate => UDP-N-acetylmuramate. N-Acetylmuramic acid alpha-1-phosphate + UTP <=> UDP-N-acetylmuramate + Diphosphate (R11025, EC 2.7.7.99). Catalysed by N-acetyl-alpha-D-muramate 1-phosphate uridylyltransferase: rfbF (NCTC11432_03611).

Reaction sequence 6 (genes listed for only part of it)
Step 1: alpha-D-Glucose => alpha-D-Glucose 6-phosphate. ATP + alpha-D-Glucose <=> ADP + alpha-D-Glucose 6-phosphate (R01786, EC 2.7.1.2). Catalysed by glucokinase: glk (NCTC11432_05068); glucokinase: glcK (NCTC11432_03181).
Step 2: alpha-D-Glucose 6-phosphate <=> D-Glucose 1-phosphate. D-Glucose 1-phosphate <=> alpha-D-Glucose 6-phosphate (R00959, EC 5.4.2.2). Catalysed by phosphoglucomutase: pgcA (NCTC11432_00896).
Step 3: D-Glucose 1-phosphate <=> UDP-glucose. Reaction R00289. No gene is listed for this step.

Further reactions
* UDP-glucose <=> UDP-alpha-D-galactose (R00291, EC 5.1.3.2). Catalysed by UDP-glucose 4-epimerase: galE_1 (NCTC11432_00050).
* UDP-N-acetyl-alpha-D-glucosamine <=> UDP-N-acetyl-D-galactosamine (R00418, EC 5.1.3.7). Catalysed by UDP-N-acetylglucosamine/UDP-N-acetyl-alpha-D-glucosaminouronate 4-epimerase: galE_3 (NCTC11432_04885).
* UDP-N-acetyl-alpha-D-glucosamine <=> UDP-N-acetyl-D-mannosamine (R00420, EC 5.1.3.14). Catalysed by UDP-N-acetylglucosamine 2-epimerase (non-hydrolysing): wecB (NCTC11432_04887).
* N-Acetyl-D-glucosamine => N-Acetyl-alpha-D-glucosamine 1-phosphate. N-Acetyl-D-glucosamine + ATP <=> N-Acetyl-alpha-D-glucosamine 1-phosphate + ADP (R08968, EC 2.7.1.162, 2.7.1.-). Catalysed by N-acetylmuramate 1-kinase: NCTC11432_03614.
* Chitobiose => N-Acetyl-D-glucosamine. Chitobiose + H2O <=> 2 N-Acetyl-D-glucosamine (R00022, EC 3.2.1.52). Catalysed by beta-N-acetylhexosaminidase: ybbD (NCTC11432_03901); hexosaminidase: exo_I (NCTC11432_05207).
* alpha-D-Glucose 6-phosphate <=> beta-D-Fructose 6-phosphate (R02740, EC 5.3.1.9). Catalysed by glucose-6-phosphate isomerase: pgi (NCTC11432_03066).
* alpha-D-Glucose 6-phosphate <=> D-Fructose 6-phosphate (R13199, EC 5.3.1.9). Catalysed by glucose-6-phosphate isomerase: pgi.
* D-Glucose 1-phosphate <=> ADP-glucose. ATP + D-Glucose 1-phosphate <=> Diphosphate + ADP-glucose (R00948, EC 2.7.7.27). Catalysed by glucose-1-phosphate adenylyltransferase: glgC (NCTC11432_00987).
* 1,4-beta-D-Xylan => D-Xylose. D-Xylose + 1,4-beta-D-Xylan <=> 1,4-beta-D-Xylan + H2O (R01433, EC 3.2.1.37). Catalysed by xylan 1,4-beta-xylosidase: xynB_2 (NCTC11432_01204).
* Arabinan => L-Arabinose. Arabinan + H2O <=> Arabinan + L-Arabinose (R01762, EC 3.2.1.55). Catalysed by alpha-L-arabinofuranosidase: NCTC11432_01192; arabinoxylan arabinofuranohydrolase: xynD_2 (NCTC11432_01198), xynD_3 (NCTC11432_01199).
* D-Fructose => D-Fructose 6-phosphate. ATP + D-Fructose <=> ADP + D-Fructose 6-phosphate (R00760, EC 2.7.1.4). Catalysed by fructokinase: iolC (NCTC11432_01145).

Other genes on the map
* tuaD_1 (NCTC11432_02325): UDP-glucose 6-dehydrogenase tuaD [K02474; EC 1.1.1.136, 1.1.1.-]
* tuaD_3 (NCTC11432_04886): UDP-glucose 6-dehydrogenase tuaD [K02474; EC 1.1.1.136, 1.1.1.-]
* ycjS (NCTC11432_02321): Uncharacterized oxidoreductase ycjS [K13020; EC 1.1.1.335]
* arnB_1 (NCTC11432_00048): UDP-4-amino-4-deoxy-L-arabinose--oxoglutarate aminotransferase [K13017; EC 2.6.1.98]
* arnB_2 (NCTC11432_02323): UDP-4-amino-4-deoxy-L-arabinose--oxoglutarate aminotransferase [K13017; EC 2.6.1.98]
* NCTC11432_02322: Putative acetyltransferase SA2342 [K13018; EC 2.3.1.201]
* capD_1 (NCTC11432_02312): UDP-glucose 4-epimerase [K15894; EC 4.2.1.115]

This pathway is Amino sugar and nucleotide sugar metabolism - Chryseobacterium gleum.
KEGG pathway cgle00520
Class: Metabolism > Glycan biosynthesis and metabolism

Modules complete in this genome
* UDP-Gal biosynthesis, Gal => UDP-Gal (M00554)
* UDP-GlcA/GalA biosynthesis, UDP-Glc => UDP-GlcA => UDP-GalA (M00999)
* GDP-Man biosynthesis, Fru-6P => GDP-Man (M01000)
